Lipoprotein biosynthesis (diacylglyceryl transfer) in Reichenbachiella faecimaris

Class: Protein modification. Proteins placed by automatic annotation (unreviewed entries).

Member: phosphatidylglycerol--prolipoprotein diacylglyceryl transferase (EC 2.5.1.145). Genes: lgt (SAMN04488029_2061, A0A1W2GE40)
  L-cysteinyl-[prolipoprotein] + a 1,2-diacyl-sn-glycero-3-phospho-(1'-sn-glycerol) = an S-1,2-diacyl-sn-glyceryl-L-cysteinyl-[prolipoprotein] + sn-glycerol 1-phosphate + H(+) [RHEA:56712]
